UMP biosynthesis via salvage pathway in Caedimonas varicaedens

Class: Pyrimidine metabolism. Proteins placed by automatic annotation (unreviewed entries).

Sub-pathway: UMP from uracil
Step 1 of 1: uracil phosphoribosyltransferase (EC 2.4.2.9). Genes: upp (Cva_01373, A0A0K8MEP1)
  UMP + diphosphate = 5-phospho-alpha-D-ribose 1-diphosphate + uracil [RHEA:13017]
